EMBL GEMs Lactobacillus composti DSM 18527 JCM 14202: Sterol Biosynthesis
Organism: Lactobacillus composti DSM 18527 JCM 14202
6 reactions and 2 genes.
The model file names no subsystems; reactions are grouped by the subsystem or pathway that their identifiers have in BiGG, VMH, KEGG or MetaCyc, so a group may be only a fragment of its pathway.

reaction | equation | compartment | EC | gene rule | PMID
Mevalonate kinase  atp | ATP + R Mevalonate => ADP + H+ + R 5 Phosphomevalonate | cytosol | 2.7.1.36 | WP_035455905.1 | -
Phosphomevalonate kinase | ATP + R 5 Phosphomevalonate => ADP + R 5 Diphosphomevalonate | cytosol | 2.7.4.2 | - | -
Diphosphomevalonate decarboxylase | ATP + R 5 Diphosphomevalonate => ADP + CO2 + Isopentenyl diphosphate + Phosphate | cytosol | 4.1.1.33 | WP_035455896.1 | -
Mevalonate kinase  ctp | CTP + R Mevalonate => CDP + H+ + R 5 Phosphomevalonate | cytosol | 2.7.1.36 | WP_035455905.1 | -
Mevalonate kinase  gtp | GTP + R Mevalonate => GDP + H+ + R 5 Phosphomevalonate | cytosol | 2.7.1.36 | WP_035455905.1 | -
Mevalonate kinase  utp | UTP + R Mevalonate => H+ + UDP + R 5 Phosphomevalonate | cytosol | 2.7.1.36 | WP_035455905.1 | -

Genes: WP_035455896.1, WP_035455905.1